Organism: Lotus japonicus
Source: MapMan bin assignment (MapMan store resource 543)

Gamma-lyase (1):
lotjagi5g1v0200300

MapMan bin: Amino acid metabolism > amino acid degradation > methionine
Identifier: 4.6.9
Parent bin: Amino acid metabolism > amino acid degradation
Child terms with annotated genes: Amino acid metabolism > amino acid degradation > methionine > methionine gamma-lyase (1)
